Methane metabolism - Parageobacillus caldoxylosilyticus
KEGG pathway pcal00680
Organism: Parageobacillus caldoxylosilyticus (Prokaryotes > Bacteria > Bacilli > Parageobacillus)
Genes are placed on KEGG's reference pathway by orthology. The organism may not use every step.
Class: Metabolism > Energy metabolism

Methane is metabolized principally by methanotrophs and methanogens in the global carbon cycle. Methanotrophs consume methane as the only source of carbon, while methanogens produce methane as a metabolic byproduct. Methylotrophs, which are microorganisms that can obtain energy for growth by oxidizing one-carbon compounds, such as methanol and methane, are situated between methanotrophs and methanogens. Methanogens can obtain energy for growth by converting a limited number of substrates to methane under anaerobic conditions. Three types of methanogenic pathways are known: CO2 to methane, methanol to methane, and acetate to methane. Methanogens use 2-mercaptoethanesulfonate (CoM; coenzyme M) as the terminal methyl carrier in methanogenesis and have four enzymes for CoM biosynthesis. Coenzyme B-Coenzyme M heterodisulfide reductase (Hdr), requiring for the final reaction steps of methanogenic pathway, is divided into two types: cytoplasmic HdrABC in most methanogens and membrane-bound HdrED in Methanosarcina species. In methanotrophs and methyltrophs methane is oxidized to form formaldehyde, which is at the diverging point for further oxidation to CO2 for energy source and assimilation for biosynthesis. There are three pathways that convert formaldehyde to C2 or C3 compounds: serine pathway, ribulose monophosphate pathway, and xylulose monophosphate pathway. The first two pathways are found in prokaryotes and the third is found in yeast. As a special case of methylotrophs, various amines can be used as carbon sources in trimethylamine metabolism.

## Serine biosynthesis, glycerate-3P => serine (module M00020, partly present)
(1) 3-Phospho-D-glycerate => 3-Phosphonooxypyruvate. 3-Phospho-D-glycerate + NAD+ <=> 3-Phosphonooxypyruvate + NADH + H+ (R01513, EC 1.1.1.95). Catalysed by D-3-phosphoglycerate dehydrogenase / 2-oxoglutarate reductase: serA (BV455_03158), hprA (BV455_03539).
(2) 3-Phosphonooxypyruvate => O-Phospho-L-serine. O-Phospho-L-serine + 2-Oxoglutarate <=> 3-Phosphonooxypyruvate + L-Glutamate (R04173, EC 2.6.1.52). Catalysed by phosphoserine aminotransferase: serC (BV455_01107).
(3) O-Phospho-L-serine => L-Serine. Reaction R00582. No gene is listed for this step.

## Formaldehyde assimilation, ribulose monophosphate pathway (module M00345, partly present)
(1) D-Ribulose 5-phosphate + Formaldehyde => D-arabino-Hex-3-ulose 6-phosphate. Reaction R05338. No gene is listed for this step.
(2) D-arabino-Hex-3-ulose 6-phosphate => D-Fructose 6-phosphate. Reaction R05339. No gene is listed for this step.
(3) D-Fructose 6-phosphate => D-Fructose 1,6-bisphosphate. ATP + D-Fructose 6-phosphate <=> ADP + D-Fructose 1,6-bisphosphate (R00756, EC 2.7.1.11). Catalysed by 6-phosphofructokinase 1: pfkA (BV455_02590).
(4) D-Fructose 1,6-bisphosphate <=> D-Glyceraldehyde 3-phosphate. D-Fructose 1,6-bisphosphate <=> Glycerone phosphate + D-Glyceraldehyde 3-phosphate (R01068, EC 4.1.2.13). Catalysed by fructose-bisphosphate aldolase, class II: fbaA (BV455_01909).

## Further reactions
Glycine => L-Serine. 5,10-Methylenetetrahydrofolate + Glycine + H2O <=> Tetrahydrofolate + L-Serine (R00945, EC 2.1.2.1). Catalysed by glycine hydroxymethyltransferase: glyA (BV455_01928).
2-Phospho-D-glycerate <=> Phosphoenolpyruvate. 2-Phospho-D-glycerate <=> Phosphoenolpyruvate + H2O (R00658, EC 4.2.1.11). Catalysed by enolase 1/2/3: eno (BV455_02241).
Oxaloacetate => (S)-Malate. (S)-Malate + NAD+ <=> Oxaloacetate + NADH + H+ (R00342, EC 1.1.1.37). Catalysed by malate dehydrogenase: mdh (BV455_02597).
Acetate <=> Acetyl phosphate. ATP + Acetate <=> ADP + Acetyl phosphate (R00315, EC 2.7.2.1). Catalysed by acetate kinase: ackA (BV455_02549).
Acetyl phosphate <=> Acetyl-CoA. Acetyl-CoA + Orthophosphate <=> CoA + Acetyl phosphate (R00230, EC 2.3.1.8). Catalysed by phosphate acetyltransferase: pta_1 (BV455_01881).
Acetate <=> Acetyl-CoA. ATP + Acetate + CoA <=> AMP + Diphosphate + Acetyl-CoA (R00235, EC 6.2.1.1). Catalysed by acetyl-CoA synthetase: acsA_2 (BV455_02530), acsA_3 (BV455_02541), acsA_4 (BV455_02570).
(2R)-O-Phospho-3-sulfolactate => (2R)-3-Sulfolactate. (2R)-O-Phospho-3-sulfolactate + H2O <=> (2R)-3-Sulfolactate + Orthophosphate (R05789, EC 3.1.3.71). Catalysed by 2-phosphosulfolactate phosphatase: comB (BV455_00840).
(2R)-3-Sulfolactate => 3-Sulfopyruvate. (2R)-3-Sulfolactate + NAD+ <=> 3-Sulfopyruvate + NADH + H+ (R07136, EC 1.1.1.37). Catalysed by malate dehydrogenase: mdh.
D-Fructose 1,6-bisphosphate => D-Fructose 6-phosphate. D-Fructose 1,6-bisphosphate + H2O <=> D-Fructose 6-phosphate + Orthophosphate (R00762, EC 3.1.3.11). Catalysed by fructose-1,6-bisphosphatase II: glpX (BV455_01912).
L-Serine => 5,10-Methylenetetrahydromethanopterin. L-Serine + 5,6,7,8-Tetrahydromethanopterin <=> 5,10-Methylenetetrahydromethanopterin + Glycine + H2O (R09099, EC 2.1.2.1). Catalysed by glycine hydroxymethyltransferase: glyA.
2-Phospho-D-glycerate <=> 3-Phospho-D-glycerate (R01518, EC 5.4.2.12). Catalysed by 2,3-bisphosphoglycerate-independent phosphoglycerate mutase: gpmI_1 (BV455_02240).
Formate => CO2. Formate + NAD+ <=> H+ + CO2 + NADH (R00519, EC 1.17.1.9). Catalysed by formate dehydrogenase major subunit: BV455_01285.
Acetyl-CoA => Pyruvate. 2 Reduced ferredoxin + Acetyl-CoA + CO2 + 2 H+ <=> 2 Oxidized ferredoxin + Pyruvate + CoA (R01196, EC 1.2.7.1). Catalysed by pyruvate ferredoxin oxidoreductase alpha subunit: porA (BV455_03681); pyruvate ferredoxin oxidoreductase gamma subunit: porC (BV455_03680).
S-(Hydroxymethyl)glutathione => S-Formylglutathione. S-(Hydroxymethyl)glutathione + NAD+ <=> S-Formylglutathione + NADH + H+ (R06983, EC 1.1.1.284). Catalysed by S-(hydroxymethyl)glutathione dehydrogenase / alcohol dehydrogenase: BV455_02560.

## Compounds on the reference map, across all species
CO2; Pyruvate; Acetyl-CoA; Acetate; Oxaloacetate; Glycine; Glyoxylate; Formate; L-Serine; Formaldehyde; Phosphoenolpyruvate; L-Tyrosine; D-Fructose 6-phosphate; Tetrahydrofolate; Glycerone phosphate; D-Glyceraldehyde 3-phosphate; Methanol; 5,10-Methylenetetrahydrofolate; (S)-Malate; Hydroxypyruvate; Glycerone; 3-Phospho-D-glycerate; D-Ribulose 5-phosphate; Methylamine; Acetyl phosphate; D-Xylulose 5-phosphate; CO; D-Glycerate; 2-Oxoadipate; D-Fructose 1,6-bisphosphate; Tyramine; Dimethylamine; Trimethylamine; Sulfoacetaldehyde; 2-Phospho-D-glycerate; Methanofuran; Coenzyme F420; Formylmethanofuran; O-Phospho-L-serine; S-Formylglutathione; N-Methyl-L-glutamate; Reduced coenzyme F420; Trimethylamine N-oxide; 5,6,7,8-Tetrahydromethanopterin; 5-Formyl-5,6,7,8-tetrahydromethanopterin; Methane; 3-Phosphonooxypyruvate; Coenzyme M; 2-(Methylthio)ethanesulfonate; 5,10-Methenyltetrahydromethanopterin; L-Malyl-CoA; 5,10-Methylenetetrahydromethanopterin; 5-Methyl-5,6,7,8-tetrahydromethanopterin; Coenzyme B; 5-Amino-6-(1-D-ribitylamino)uracil; Coenzyme M 7-mercaptoheptanoylthreonine-phosphate heterodisulfide; 3-Sulfopyruvate; D-arabino-Hex-3-ulose 6-phosphate; (2R)-O-Phospho-3-sulfolactate; (2R)-3-Sulfolactate; S-(Hydroxymethyl)glutathione; (R)-(Homo)2-citrate; 2-Oxopimelate; 2-Oxosuberate; 7-Oxoheptanoic acid; 7-Mercaptoheptanoic acid; 7-Mercaptoheptanoylthreonine; (-)-threo-Iso(homo)2-citrate; (R)-(Homo)3-citrate; (-)-threo-Iso(homo)3-citrate; 5-Methyl-H4SPT; Tetrahydrosarcinapterin; Coenzyme F420-3; Coenzyme F420-1; Coenzyme F420-0; 7,8-Didemethyl-8-hydroxy-5-deazariboflavin; (2S)-Lactyl-2-diphospho-5'-guanosine; (2S)-2-Phospholactate; cis-(Homo)2-aconitate; cis-(Homo)3-aconitate; gamma-Glutamyltyramine; (5-Formylfuran-3-yl)methyl phosphate; [5-(Aminomethyl)furan-3-yl]methyl phosphate; [5-(Aminomethyl)furan-3-yl]methyl diphosphate; (4-{4-[2-(gamma-L-Glutamylamino)ethyl]phenoxymethyl}furan-2-yl)methanamine; 5-Amino-5-(4-hydroxybenzyl)-6-(D-ribitylimino)-5,6-dihydrouracil; Dehydro coenzyme F420-0; Enolpyruvoyl-2-diphospho-5'-guanosine

## Related pathways
Glycolysis / Gluconeogenesis; Pentose phosphate pathway; Glycine, serine and threonine metabolism; Lysine biosynthesis; Glyoxylate and dicarboxylate metabolism; Other carbon fixation pathways; Riboflavin metabolism; Folate biosynthesis; Nitrogen metabolism; Sulfur metabolism
